A KEGG organism pathway
Organism: Venatoribacter cucullus (Prokaryotes > Bacteria > other Gammaproteobacteria > Venatoribacter)
Projected from a reference pathway through KEGG orthologs, so not all of it need apply to this organism.

[Reaction sequence 1]
1) Pyruvate + Thiamin diphosphate => 2-(alpha-Hydroxyethyl)thiamine diphosphate. Pyruvate + Thiamin diphosphate <=> 2-(alpha-Hydroxyethyl)thiamine diphosphate + CO2 (R00014, EC 1.2.4.1). Catalysed by pyruvate dehydrogenase E1 component: aceE (GJQ55_02975).
2) 2-(alpha-Hydroxyethyl)thiamine diphosphate + Enzyme N6-(lipoyl)lysine <=> [Dihydrolipoyllysine-residue acetyltransferase] S-acetyldihydrolipoyllysine + Thiamin diphosphate (R03270, EC 1.2.4.1). Catalysed by pyruvate dehydrogenase E1 component: aceE.
3) [Dihydrolipoyllysine-residue acetyltransferase] S-acetyldihydrolipoyllysine <=> Acetyl-CoA + Enzyme N6-(dihydrolipoyl)lysine. Acetyl-CoA + Enzyme N6-(dihydrolipoyl)lysine <=> CoA + [Dihydrolipoyllysine-residue acetyltransferase] S-acetyldihydrolipoyllysine (R02569, EC 2.3.1.12). Catalysed by pyruvate dehydrogenase E2 component (dihydrolipoyllysine-residue acetyltransferase): aceF (GJQ55_02980).
Alternative to steps 1-3: Pyruvate => Acetyl-CoA. Pyruvate + CoA + NAD+ <=> Acetyl-CoA + CO2 + NADH + H+ (R00209, EC 1.2.1.104). Catalysed by pyruvate dehydrogenase E1 component: aceE; dihydrolipoyl dehydrogenase: lpdA (GJQ55_05945); pyruvate dehydrogenase E2 component (dihydrolipoyllysine-residue acetyltransferase): aceF.
4) Enzyme N6-(dihydrolipoyl)lysine <=> Enzyme N6-(lipoyl)lysine. Enzyme N6-(dihydrolipoyl)lysine + NAD+ <=> Enzyme N6-(lipoyl)lysine + NADH + H+ (R07618, EC 1.8.1.4). Catalysed by dihydrolipoyl dehydrogenase: lpdA.

[Reaction sequence 2]
1) Acetyl-CoA <=> Acetyl phosphate. Acetyl-CoA + Orthophosphate <=> CoA + Acetyl phosphate (R00230, EC 2.3.1.8). Catalysed by phosphate acetyltransferase: GJQ55_07190; phosphate acetyltransferase: GJQ55_04895.
2) Acetyl phosphate <=> Acetate. ATP + Acetate <=> ADP + Acetyl phosphate (R00315, EC 2.7.2.1). Catalysed by acetate kinase: GJQ55_04900.

[Reaction sequence 3 (genes listed for only part of it)]
1) Phosphoenolpyruvate => Oxaloacetate. Orthophosphate + Oxaloacetate <=> H2O + Phosphoenolpyruvate + CO2 (R00345, EC 4.1.1.31). Catalysed by phosphoenolpyruvate carboxylase: GJQ55_10035.
2) Oxaloacetate <=> (S)-Malate. Reaction R00343. No gene is listed for this step.
3) (S)-Malate <=> Pyruvate + CO2. (S)-Malate + NADP+ <=> Pyruvate + CO2 + NADPH + H+ (R00216, EC 1.1.1.40). Catalysed by malate dehydrogenase (oxaloacetate-decarboxylating)(NADP+): GJQ55_00415.
4) Pyruvate <=> Phosphoenolpyruvate. Reaction R00206. No gene is listed for this step.

[Further reactions]
Pyruvate <=> Phosphoenolpyruvate. ATP + Pyruvate + H2O <=> AMP + Phosphoenolpyruvate + Orthophosphate (R00199, EC 2.7.9.2). Catalysed by pyruvate, water dikinase: ppsA (GJQ55_06530).
Acetate <=> Acetyl adenylate. ATP + Acetate <=> Diphosphate + Acetyl adenylate (R00316, EC 6.2.1.1). Catalysed by acetyl-CoA synthetase: acs (GJQ55_09015).
Acetyl adenylate <=> Acetyl-CoA. Acetyl adenylate + CoA <=> AMP + Acetyl-CoA (R00236, EC 6.2.1.1). Catalysed by acetyl-CoA synthetase: acs.
Acetyl-CoA => Acetoacetyl-CoA. 2 Acetyl-CoA <=> CoA + Acetoacetyl-CoA (R00238, EC 2.3.1.9). Catalysed by acetyl-CoA C-acetyltransferase: GJQ55_08595, GJQ55_00775, GJQ55_02615, GJQ55_03375.
Acetyl-CoA => (S)-Malate. (S)-Malate + CoA <=> Acetyl-CoA + H2O + Glyoxylate (R00472, EC 2.3.3.9). Catalysed by malate synthase: GJQ55_06055.
Pyruvate => Oxaloacetate. ATP + Pyruvate + HCO3- <=> ADP + Orthophosphate + Oxaloacetate (R00344, EC 6.4.1.1). Catalysed by pyruvate carboxylase subunit A: GJQ55_11715; pyruvate carboxylase subunit B: oadA (GJQ55_11710).
Acetyl-CoA => alpha-Isopropylmalate. alpha-Isopropylmalate + CoA <=> Acetyl-CoA + 3-Methyl-2-oxobutanoic acid + H2O (R01213, EC 2.3.3.13). Catalysed by 2-isopropylmalate synthase: GJQ55_09930, GJQ55_11340.
Oxaloacetate <=> Phosphoenolpyruvate. ATP + Oxaloacetate <=> ADP + Phosphoenolpyruvate + CO2 (R00341, EC 4.1.1.49). Catalysed by phosphoenolpyruvate carboxykinase (ATP): GJQ55_12845.
Oxaloacetate => Pyruvate. Oxaloacetate + 2 Sodium cation <=> Pyruvate + CO2 + 2 Sodium cation (R12212, EC 7.2.4.2). Catalysed by oxaloacetate decarboxylase (Na+ extruding) subunit alpha: oadA (GJQ55_10560); oxaloacetate decarboxylase (Na+ extruding) subunit gamma: GJQ55_10565; carboxybiotin decarboxylase: GJQ55_10555.
(S)-Malate <=> Fumarate. (S)-Malate <=> Fumarate + H2O (R01082, EC 4.2.1.2). Catalysed by fumarate hydratase, class I: GJQ55_02585.
(S)-Malate <=> Oxaloacetate. (S)-Malate + FAD <=> Oxaloacetate + FADH2 (R01257, EC 1.1.5.4). Catalysed by malate dehydrogenase (quinone): mqo (GJQ55_10550), mqo (GJQ55_00210).
(S)-Lactate => Pyruvate. (S)-Lactate + 2 Ferricytochrome c <=> Pyruvate + 2 Ferrocytochrome c + 2 H+ (R00196, EC 1.1.2.3). Catalysed by L-lactate dehydrogenase (cytochrome): GJQ55_03125.
Ethanol <=> Acetaldehyde. Ethanol + NADP+ <=> Acetaldehyde + NADPH + H+ (R00746, EC 1.1.1.2). Catalysed by alcohol/geraniol dehydrogenase (NADP+): GJQ55_01420.
Ethanol <=> Acetaldehyde. Ethanol + NAD+ <=> Acetaldehyde + NADH + H+ (R00754, EC 1.1.1.1). Catalysed by S-(hydroxymethyl)glutathione dehydrogenase / alcohol dehydrogenase: GJQ55_08765.
(R)-S-Lactoylglutathione => (R)-Lactate. (R)-S-Lactoylglutathione + H2O <=> Glutathione + (R)-Lactate (R01736, EC 3.1.2.6). Catalysed by hydroxyacylglutathione hydrolase: GJQ55_11785, GJQ55_07415.
(R)-S-Lactoylglutathione <=> Methylglyoxal. (R)-S-Lactoylglutathione <=> Glutathione + Methylglyoxal (R02530, EC 4.4.1.5). Catalysed by lactoylglutathione lyase: gloA (GJQ55_03870).

The pathway described above: Pyruvate metabolism - Venatoribacter cucullus
KEGG pathway vcw00620
Class: Metabolism > Carbohydrate metabolism

[Modules complete in this genome]
Phosphate acetyltransferase-acetate kinase pathway, acetyl-CoA => acetate (M00579)
Pyruvate oxidation, pyruvate => acetyl-CoA (M00307)
